One subsystem of EMBL GEMs Desulfurella amilsii TR1, a genome-scale metabolic model of Desulfurella amilsii TR1: 3 reactions and 2 genes.
The model file names no subsystems; reactions are grouped by the subsystem or pathway that their identifiers have in BiGG, VMH, KEGG or MetaCyc, so a group may be only a fragment of its pathway.

1. HSDx, EC 1.1.1.3
   L-Homoserine + Nicotinamide adenine dinucleotide ⇌ L-Aspartate 4-semialdehyde + H+ + Nicotinamide adenine dinucleotide - reduced  (cytosol)
   Genes: WP_086034663.1

2. L-allo-Threonine Aldolase, EC 4.1.2.5
   L-Allo-threonine → Acetaldehyde + Glycine  (cytosol)
   Genes: WP_086033349.1

3. Threonine aldolase, EC 4.1.2.5
   L-Threonine → Acetaldehyde + Glycine  (cytosol)
   Genes: WP_086033349.1

Subsystem: Glycine, serine, alanine, and threonine metabolism